Porphyrin metabolism - Serratia rubidaea
KEGG pathway srz00860
Organism: Serratia rubidaea (Prokaryotes > Bacteria > Enterobacteria > Serratia)
Derived from the reference map by orthology, which does not show that the pathway is active here.
Class: Metabolism > Metabolism of cofactors and vitamins

Heme biosynthesis, plants and bacteria, glutamate => heme (module M00121, complete in this genome)
(1) L-Glutamate => L-Glutamyl-tRNA(Glu). tRNA(Glu) + L-Glutamate + ATP <=> L-Glutamyl-tRNA(Glu) + Diphosphate + AMP (R05578, EC 6.1.1.17). Catalysed by glutamyl-tRNA synthetase: AXX16_1871.
(2) L-Glutamyl-tRNA(Glu) => (S)-4-Amino-5-oxopentanoate. L-Glutamyl-tRNA(Glu) + NADPH + H+ <=> (S)-4-Amino-5-oxopentanoate + tRNA(Glu) + NADP+ (R04109, EC 1.2.1.70). Catalysed by glutamyl-tRNA reductase: AXX16_2560.
(3) (S)-4-Amino-5-oxopentanoate => 5-Aminolevulinate. 5-Aminolevulinate <=> (S)-4-Amino-5-oxopentanoate (R02272, EC 5.4.3.8). Catalysed by glutamate-1-semialdehyde 2,1-aminomutase: AXX16_4368.
(4) 5-Aminolevulinate => Porphobilinogen. 2 5-Aminolevulinate <=> Porphobilinogen + 2 H2O (R00036, EC 4.2.1.24). Catalysed by porphobilinogen synthase: AXX16_0295, AXX16_3359.
(5) Porphobilinogen => Hydroxymethylbilane. 4 Porphobilinogen + H2O <=> Hydroxymethylbilane + 4 Ammonia (R00084, EC 2.5.1.61). Catalysed by hydroxymethylbilane synthase: AXX16_0378.
(6) Hydroxymethylbilane => Uroporphyrinogen III. Hydroxymethylbilane <=> Uroporphyrinogen III + H2O (R03165, EC 4.2.1.75). Catalysed by uroporphyrinogen-III synthase: AXX16_0379.
(7) Uroporphyrinogen III => Coproporphyrinogen III. Uroporphyrinogen III <=> Coproporphyrinogen III + 4 CO2 (R03197, EC 4.1.1.37). Catalysed by uroporphyrinogen decarboxylase: AXX16_0253.
(8) Coproporphyrinogen III => Protoporphyrinogen IX. Coproporphyrinogen III + Oxygen <=> Protoporphyrinogen IX + 2 CO2 + 2 H2O (R03220, EC 1.3.3.3). Catalysed by coproporphyrinogen III oxidase: AXX16_1824. Alternatively: Coproporphyrinogen III + 2 S-Adenosyl-L-methionine <=> Protoporphyrinogen IX + 2 CO2 + 2 L-Methionine + 2 5'-Deoxyadenosine (R06895, EC 1.3.98.3). Catalysed by oxygen-independent coproporphyrinogen III oxidase: AXX16_0588.
(9) Protoporphyrinogen IX => Protoporphyrin. Protoporphyrinogen IX + 3 Quinone <=> Protoporphyrin + 3 Hydroquinone (R09489, EC 1.3.5.3). Catalysed by menaquinone-dependent protoporphyrinogen oxidase: AXX16_0285.
(10) Protoporphyrin => Heme. Protoporphyrin + Fe2+ <=> Heme + 2 H+ (R00310, EC 4.98.1.1). Catalysed by protoporphyrin/coproporphyrin ferrochelatase: AXX16_4035.

Siroheme biosynthesis, glutamyl-tRNA => siroheme (module M00846, complete in this genome)
(1) L-Glutamyl-tRNA(Glu) => (S)-4-Amino-5-oxopentanoate. Reaction R04109 (AXX16_2560), as in step 2 of module M00121.
(2) (S)-4-Amino-5-oxopentanoate => 5-Aminolevulinate. Reaction R02272 (AXX16_4368), as in step 3 of module M00121.
(3) 5-Aminolevulinate => Porphobilinogen. Reaction R00036 (AXX16_0295, AXX16_3359), as in step 4 of module M00121.
(4) Porphobilinogen => Hydroxymethylbilane. Reaction R00084 (AXX16_0378), as in step 5 of module M00121.
(5) Hydroxymethylbilane => Uroporphyrinogen III. Reaction R03165 (AXX16_0379), as in step 6 of module M00121.
(6) Uroporphyrinogen III => Precorrin 2. 2 S-Adenosyl-L-methionine + Uroporphyrinogen III <=> 2 S-Adenosyl-L-homocysteine + Precorrin 2 (R03194, EC 2.1.1.107). Catalysed by uroporphyrin-III C-methyltransferase / precorrin-2 dehydrogenase / sirohydrochlorin ferrochelatase: AXX16_0815, AXX16_4326; uroporphyrin-III C-methyltransferase: AXX16_0380.
(7) Precorrin 2 => Sirohydrochlorin. Precorrin 2 + NAD+ <=> Sirohydrochlorin + NADH + H+ (R03947, EC 1.3.1.76). Catalysed by uroporphyrin-III C-methyltransferase / precorrin-2 dehydrogenase / sirohydrochlorin ferrochelatase: AXX16_0815, AXX16_4326.
(8) Sirohydrochlorin => Siroheme. Siroheme + 2 H+ <=> Fe2+ + Sirohydrochlorin (R02864, EC 4.99.1.4). Catalysed by uroporphyrin-III C-methyltransferase / precorrin-2 dehydrogenase / sirohydrochlorin ferrochelatase: AXX16_0815, AXX16_4326.

Further reactions
- Cob(II)yrinate a,c diamide => Adenosyl cobyrinate a,c diamide. 2 ATP + 2 Cob(II)yrinate a,c diamide + [Reduced NADPH---hemoprotein reductase] <=> 2 Triphosphate + 2 Adenosyl cobyrinate a,c diamide + [Oxidized NADPH---hemoprotein reductase] (R12184, EC 2.5.1.17). Catalysed by cob(I)alamin adenosyltransferase: AXX16_2713.
- Coproporphyrin III => Fe-coproporphyrin III. Fe-coproporphyrin III + 2 H+ <=> Coproporphyrin III + Fe2+ (R11329, EC 4.99.1.9). Catalysed by protoporphyrin/coproporphyrin ferrochelatase: AXX16_4035.
- Cob(I)yrinate a,c diamide => Adenosyl cobyrinate a,c diamide. Cob(I)yrinate a,c diamide + ATP <=> Adenosyl cobyrinate a,c diamide + Triphosphate (R05220, EC 2.5.1.17). Catalysed by cob(I)alamin adenosyltransferase: AXX16_2713.
- Uroporphyrinogen I => Coproporphyrinogen I. Uroporphyrinogen I <=> Coproporphyrinogen I + 4 CO2 (R04972, EC 4.1.1.37). Catalysed by uroporphyrinogen decarboxylase: AXX16_0253.
- Fe2+ => Fe3+. Oxygen + 4 Fe2+ + 4 H+ <=> 4 Fe3+ + 2 H2O (R00078, EC 1.16.3.1). Catalysed by bacterioferritin: AXX16_0867.
- Heme => Heme O. Heme + H2O + trans,trans-Farnesyl diphosphate <=> Heme O + Diphosphate (R07411, EC 2.5.1.141). Catalysed by heme o synthase: AXX16_4101.
- Cob(I)alamin => Cobamide coenzyme. ATP + Cob(I)alamin <=> Triphosphate + Cobamide coenzyme (R01492, EC 2.5.1.17). Catalysed by cob(I)alamin adenosyltransferase: AXX16_2713.
- Cobinamide => Adenosyl cobinamide. ATP + Cobinamide <=> Triphosphate + Adenosyl cobinamide (R07268, EC 2.5.1.17). Catalysed by cob(I)alamin adenosyltransferase: AXX16_2713.

Modules complete in this genome
- Heme biosynthesis, plants and bacteria, glutamate => heme (M00121)
- Siroheme biosynthesis, glutamyl-tRNA => siroheme (M00846)
